MapMan bin: RNA processing > RNA homeostasis > Exosome complex > associated co-factor activities > Nuclear Exosome Targeting (NEXT) activation complex > component RBM7
Species: Manihot esculenta
Database: MapMan bin assignment (MapMan store resource 540)
Identifier: 16.4.2.2.3.2
Parent bin: RNA processing > RNA homeostasis > Exosome complex > associated co-factor activities > Nuclear Exosome Targeting (NEXT) activation complex

Genes assigned to this bin (1):
- LOC110606522 (RNA-binding protein 7)
